A KEGG organism pathway
Organism: Cervus canadensis (wapiti) (Eukaryotes > Animals > Mammals > Artiodactyla)
Derived from the reference map by orthology, which does not show that the pathway is active here.

[Genes]
* OXA1L (122443220): mitochondrial inner membrane protein OXA1L isoform X1 [K03217]
* SRP54 (122455112): signal recognition particle 54 kDa protein [K03106; EC 3.6.5.4]
* SEC61A2 (122448974): protein transport protein Sec61 subunit alpha [K10956]
* SEC61A1 (122424590): protein transport protein Sec61 subunit alpha [K10956]
* SEC61B (122453212): protein transport protein Sec61 subunit beta [K09481]
* SEC61G (122424741): protein transport protein Sec61 subunit gamma [K07342]
* 122436603: translocation protein SEC62-like [K12275]
* SEC62 (122444950): translocation protein SEC62 [K12275]
* SEC63 (122422587): translocation protein SEC63 homolog isoform X1 [K09540]
* HSPA5 (122442163): endoplasmic reticulum chaperone BiP [K09490; EC 5.6.1.10]
* SRP9 (122452166): signal recognition particle 9 kDa protein [K03109]
* SRP14 (122443377): signal recognition particle 14 kDa protein [K03104]
* 122443454: signal recognition particle 14 kDa protein-like [K03104]
* 122453749: signal recognition particle 14 kDa protein [K03104]
* SRP72 (122428486): signal recognition particle subunit SRP72 [K03108]
* SRP68 (122436969): signal recognition particle subunit SRP68 [K03107]
* SRP19 (122442943): signal recognition particle 19 kDa protein [K03105]
* SRPRA (122430789): signal recognition particle receptor subunit alpha [K13431]
* SRPRB (122432317): signal recognition particle receptor subunit beta [K12272]
* SPCS1 (122424586): signal peptidase complex subunit 1 [K12946; EC 3.4.-.-]
* 122428763: signal peptidase complex subunit 1-like [K12946; EC 3.4.-.-]
* 122437928: LOW QUALITY PROTEIN: signal peptidase complex subunit 2-like [K12947; EC 3.4.-.-]
* SPCS2 (122450403): signal peptidase complex subunit 2 [K12947; EC 3.4.-.-]
* SPCS3 (122432391): signal peptidase complex subunit 3 [K12948; EC 3.4.-.-]
* 122439180: signal peptidase complex catalytic subunit SEC11C-like [K13280; EC 3.4.21.89]
* 122431716: signal peptidase complex catalytic subunit SEC11A-like [K13280; EC 3.4.21.89]
* SEC11C (122425741): signal peptidase complex catalytic subunit SEC11C [K13280; EC 3.4.21.89]
* 122435068: signal peptidase complex catalytic subunit SEC11C-like [K13280; EC 3.4.21.89]
* SEC11A (122455102): signal peptidase complex catalytic subunit SEC11A isoform X1 [K13280; EC 3.4.21.89]
* 122448760: mitochondrial inner membrane protease subunit 1-like [K09647; EC 3.4.21.-]
* IMMP1L (122449673): mitochondrial inner membrane protease subunit 1 isoform X1 [K09647; EC 3.4.21.-]
* IMMP2L (122438372): mitochondrial inner membrane protease subunit 2 isoform X1 [K09648; EC 3.4.21.-]

The pathway described above: Protein export - Cervus canadensis (wapiti)
KEGG pathway ccad03060
Class: Genetic Information Processing > Folding, sorting and degradation
